L-serine biosynthesis I in Roseitalea porphyridii
Subsystem of Roseitalea-porphyridii (paromita98/RECONSTRUCTION-OF-GENOME-SCALE-METABOLIC-MODEL), a genome-scale metabolic model of Roseitalea porphyridii. It holds 5 reactions and 1 gene.

reaction | equation | compartment | EC | gene rule | PMID
O-phospho-L-serine phosphohydrolase | H2O + phosphoserine => Phosphate + L-Serine | cytosol | 3.1.3.3 | - | -
3-Phospho-D-glycerate:NAD+ 2-oxidoreductase | 3-Phosphoglycerate + NAD <=> H+ + NADH + 3-Phosphonooxypyruvate | cytosol | 1.1.1.95 | NZ_CP036532_1_2932592_2931030 | -
3-Phosphoserine:2-oxoglutarate aminotransferase | 2-Oxoglutarate + phosphoserine <=> L-Glutamate + 3-Phosphonooxypyruvate | cytosol | 2.6.1.52 | - | -
O-Phospho-4-hydroxy-L-threonine:2-oxoglutarate aminotransferase | 2-Oxoglutarate + 4-(Phosphonooxy)-threonine <=> L-Glutamate + 2-Oxo-3-hydroxy-4-phosphobutanoate | cytosol | 2.6.1.52 | - | -
D-O-Phosphoserine phosphohydrolase | H2O + D-O-Phosphoserine => Phosphate + D-Serine | cytosol | 3.1.3.3 | - | -